CNNM3: predicted functional interactions
Reactome functional interaction network. Organism: Homo sapiens.

- CNNM3 has a predicted functional interaction (classifier score) with STING1 (0.91).